One subsystem of Path2Models BMID000000142220, a genome-scale metabolic model of Octadecabacter antarcticus 307: 9 reactions and 5 genes.
The model assigns no subsystems; reactions are grouped by the KEGG pathway of their KEGG reaction, so a group may be only a fragment of its pathway. Arrows are two-way because the pipeline did not curate directions.

1. Pyridoxamine:oxygen oxidoreductase (deaminating), EC 1.4.3.5
   H2O + dioxygen + pyridoxaminium(1+) <-> NH4(+) + hydrogen peroxide + pyridoxal  (intracellular)
   Genes: OAN307_c22200

2. Pyridoxamine-5'-phosphate:oxygen oxidoreductase (deaminating), EC 1.4.3.5
   H2O + pyridoxamine 5'-phosphate(1-) + dioxygen <-> NH4(+) + pyridoxal 5'-phosphate + hydrogen peroxide  (intracellular)
   Genes: OAN307_c22200

3. Pyridoxine 5-phosphate:oxygen oxidoreductase, EC 1.4.3.5
   dioxygen + pyridoxine 5'-phosphate(2-) <-> pyridoxal 5'-phosphate + hydrogen peroxide  (intracellular)
   Genes: OAN307_c22200

4. Pyridoxine:oxygen oxidoreductase (deaminating), EC 1.1.3.12, 1.4.3.5
   dioxygen + pyridoxine <-> hydrogen peroxide + pyridoxal  (intracellular)
   Genes: OAN307_c22200

5. Pyridoxine:NADP+ 4-oxidoreductase, EC 1.1.1.65
   H(+) + pyridoxal + NADPH <-> pyridoxine + NADP(+)  (intracellular)
   Genes: OAN307_c22200

6. NAD-dependent threonine 4-phosphate dehydrogenase, EC 1.1.1.262
   2 H(+) + NADH(2-) + (2S)-2-amino-3-oxo-4-(phosphonatooxy)butanoate <-> 4-(phosphonooxy)-L-threonine + NAD(+)  (intracellular)
   Genes: OAN307_c27210

7. O-Phospho-4-hydroxy-L-threonine phospho-lyase (adding water), EC 4.2.3.1
   H2O + 4-(phosphonooxy)-L-threonine <-> 4-hydroxy-L-threonine + phosphate  (intracellular)
   Genes: OAN307_c38520

8. O-Phospho-4-hydroxy-L-threonine:2-oxoglutarate aminotransferase, EC 2.6.1.52
   2-oxoglutarate + 4-(phosphonooxy)-L-threonine <-> (R)-3-hydroxy-2-oxo-4-(phosphonatoooxy)butanoate + L-glutamate  (intracellular)
   Genes: OAN307_c47060

9. pyridoxine 5'-phosphate synthase, EC 2.6.99.2
   H(+) + 2 H2O + pyridoxine 5'-phosphate(2-) + phosphate <-> 3-ammonio-2-oxopropyl phosphate(1-) + 1-deoxy-D-xylulose 5-phosphate(2-)  (intracellular)
   Genes: OAN307_c02960

Subsystem: Vitamin B6 metabolism